Ethanolamine degradation in Prauserella isguenensis

Class: Amine and polyamine degradation. Proteins placed by automatic annotation (unreviewed entries).

Member: ethanolamine ammonia-lyase (EC 4.3.1.7). Genes: eutB (FHS23_003625, A0A839S3B0), eutC (FHS23_003624, A0A839S6G2)
  ethanolamine = acetaldehyde + NH4(+) [RHEA:15313]
